Pathway: Aminoacyl-tRNA biosynthesis - Cryobacterium sp. LW097
KEGG pathway cry00970
Organism: Cryobacterium sp. LW097 (Prokaryotes > Bacteria > Actinomycetota > Cryobacterium)
Genes are placed on KEGG's reference pathway by orthology. The organism may not use every step.
Class: Genetic Information Processing > Translation

[Reactions]
- L-Glutamate => L-Glutamyl-tRNA(Glu). tRNA(Glu) + L-Glutamate + ATP <=> L-Glutamyl-tRNA(Glu) + Diphosphate + AMP (R05578, EC 6.1.1.17). Catalysed by glutamyl-tRNA synthetase: B7495_11230.

[Other genes on the map]
- B7495_00050: tRNA-Ala [K14218]
- B7495_09555: tRNA-Ala [K14218]
- B7495_13275: tRNA-Ala [K14218]
- B7495_00900: tRNA-Arg [K14219]
- B7495_03975: tRNA-Arg [K14219]
- B7495_09920: tRNA-Arg [K14219]
- B7495_13410: tRNA-Arg [K14219]
- B7495_08115: tRNA-Asn [K14220]
- B7495_15200: tRNA-Asp [K14221]
- B7495_09285: tRNA-Cys [K14222]
- B7495_09300: tRNA-Cys [K14222]
- B7495_11220: tRNA-Gln [K14223]
- B7495_11810: tRNA-Gln [K14223]
- B7495_10515: tRNA-Glu [K14224]
- B7495_15195: tRNA-Glu [K14224]
- B7495_09290: tRNA-Gly [K14225]
- B7495_09305: tRNA-Gly [K14225]
- B7495_09755: tRNA-Gly [K14225]
- B7495_16970: tRNA-Gly [K14225]
- B7495_09940: tRNA-His [K14226]
- B7495_00045: tRNA-Ile [K14227]
- B7495_00120: tRNA-Leu [K14228]
- B7495_04705: tRNA-Leu [K14228]
- B7495_08575: tRNA-Leu [K14228]
- B7495_08915: tRNA-Leu [K14228]
- B7495_11710: tRNA-Leu [K14228]
- B7495_11470: tRNA-Lys [K14229]
- B7495_13705: tRNA-Lys [K14229]
- B7495_01305: tRNA-Met [K14230]
- B7495_04490: tRNA-Met [K14230]
- B7495_08140: tRNA-Met [K14230]
- B7495_15205: tRNA-Phe [K14231]
- B7495_02465: tRNA-Pro [K14232]
- B7495_06010: tRNA-Pro [K14232]
- B7495_09750: tRNA-Pro [K14232]
- B7495_00825: tRNA-Ser [K14233]
- B7495_00835: tRNA-Ser [K14233]
- B7495_02135: tRNA-Ser [K14233]
- B7495_15045: tRNA-Ser [K14233]
- B7495_01300: tRNA-Thr [K14234]
- B7495_02555: tRNA-Thr [K14234]
- B7495_13560: tRNA-Thr [K14234]
- B7495_01430: tRNA-Trp [K14235]
- B7495_01255: tRNA-Tyr [K14236]
- B7495_08195: tRNA-Val [K14237]
- B7495_09280: tRNA-Val [K14237]
- B7495_09295: tRNA-Val [K14237]
- B7495_09310: tRNA-Val [K14237]
- B7495_10020: Asp-tRNA(Asn)/Glu-tRNA(Gln) amidotransferase GatCAB subunit
- B7495_10015: Asp-tRNA(Asn)/Glu-tRNA(Gln) amidotransferase GatCAB subunit
- B7495_10025: Asp-tRNA(Asn)/Glu-tRNA(Gln) amidotransferase GatCAB subunit
